Cofactor and Prosthetic Group Biosynthesis in Pedobacter agri PB92
Subsystem of EMBL GEMs Pedobacter agri PB92, a genome-scale metabolic model of Pedobacter agri PB92. It holds 97 reactions and 77 genes.
The model file names no subsystems; reactions are grouped by the subsystem or pathway that their identifiers have in BiGG, VMH, KEGG or MetaCyc, so a group may be only a fragment of its pathway.

- Chorismate + L-Glutamine -> 4-amino-4-deoxychorismate + L-Glutamate in the cytosol. 4-amino-4-deoxychorismate synthase (EC 2.6.1.85), no gene assigned.
- 4-amino-4-deoxychorismate -> 4-Aminobenzoate + H+ + Pyruvate in the cytosol. 4-aminobenzoate synthase (EC 4.1.3.38), encoded by OQZ29_RS18920 or WP_010603404.1.
- 4-Aminobenzoate + 6-hydroxymethyl-dihydropterin pyrophosphate -> Dihydropteroate + Diphosphate in the cytosol. Dihydropteroate synthase (EC 2.5.1.15), encoded by folP.
- ATP + Dihydropteroate + L-Glutamate -> ADP + 7,8-Dihydrofolate + H+ + Phosphate in the cytosol. Dihydrofolate synthase (EC 6.3.2.17), no gene assigned.
- 7,8-Dihydrofolate + H+ + Nicotinamide adenine dinucleotide phosphate - reduced <-> Nicotinamide adenine dinucleotide phosphate + 5,6,7,8-Tetrahydrofolate in the cytosol. Dihydrofolate reductase (EC 1.5.1.3), encoded by WP_010599150.1.
- Glyceraldehyde 3-phosphate + H+ + Pyruvate -> CO2 + 1-deoxy-D-xylulose 5-phosphate in the cytosol. 1-deoxy-D-xylulose 5-phosphate synthase (EC 2.2.1.7), encoded by dxs.
- 1-deoxy-D-xylulose 5-phosphate + H+ + Nicotinamide adenine dinucleotide phosphate - reduced -> 2-C-methyl-D-erythritol 4-phosphate + Nicotinamide adenine dinucleotide phosphate in the cytosol. 1-deoxy-D-xylulose reductoisomerase (EC 1.1.1.267), encoded by WP_010599418.1.
- 2-C-methyl-D-erythritol 4-phosphate + CTP + H+ -> 4-(cytidine 5'-diphospho)-2-C-methyl-D-erythritol + Diphosphate in the cytosol. 2-C-methyl-D-erythritol 4-phosphate cytidylyltransferase (EC 2.7.7.60), encoded by WP_083838052.1.
- 4-(cytidine 5'-diphospho)-2-C-methyl-D-erythritol + ATP -> 2-phospho-4-(cytidine 5'-diphospho)-2-C-methyl-D-erythritol + ADP + H+ in the cytosol. 4-(cytidine 5'-diphospho)-2-C-methyl-D-erythritol kinase (EC 2.7.1.148), encoded by ispE.
- 2-phospho-4-(cytidine 5'-diphospho)-2-C-methyl-D-erythritol -> 2-C-methyl-D-erythritol 2,4-cyclodiphosphate + CMP in the cytosol. 2-C-methyl-D-erythritol 2,4-cyclodiphosphate synthase (EC 4.6.1.12), encoded by ispF.
- 1-deoxy-D-xylulose 5-phosphate + Nicotinamide adenine dinucleotide + O-Phospho-4-hydroxy-L-threonine -> CO2 + H+ + 2 H2O + Nicotinamide adenine dinucleotide - reduced + Pyridoxine 5'-phosphate + Phosphate in the cytosol. Pyridoxine 5'-phosphate synthase, encoded by pdxA or (pdxA and OQZ29_RS19430).
- O2 + Pyridoxine 5'-phosphate -> Hydrogen peroxide + Pyridoxal 5'-phosphate in the cytosol. Pyridoxine 5'-phosphate oxidase (EC 1.4.3.5), encoded by pdxH.
- D-Alanine + Pyridoxal 5'-phosphate -> Pyridoxamine 5'-phosphate + Pyruvate in the cytosol. D-alanine transaminase, encoded by glyA.
- H2O + Pyridoxamine 5'-phosphate -> Phosphate + Pyridoxamine in the cytosol. Hypothetical enyme (EC 3.1.3.74), no gene assigned.
- H2O + O2 + Pyridoxamine 5'-phosphate -> Hydrogen peroxide + Ammonium + Pyridoxal 5'-phosphate in the cytosol. Pyridoxamine 5'-phosphate oxidase (EC 1.4.3.5), encoded by pdxH.
- L-Alanine + Pyridoxal 5'-phosphate -> Pyridoxamine 5'-phosphate + Pyruvate in the cytosol. Alanine transaminase, encoded by glyA.
- H2O + Pyridoxine 5'-phosphate -> Phosphate + Pyridoxine in the cytosol. Pyridoxine 5-phosphate phosphatase (EC 3.1.3.74), no gene assigned.
- ATP + L-Glutamate + TRNA (Glu) -> AMP + L-Glutamyl-tRNA(Glu) + Diphosphate in the cytosol. Glutamyl-tRNA synthetase (EC 6.1.1.24), no gene assigned.
- L-Glutamyl-tRNA(Glu) + H+ + Nicotinamide adenine dinucleotide phosphate - reduced -> L-Glutamate 1-semialdehyde + Nicotinamide adenine dinucleotide phosphate + TRNA (Glu) in the cytosol. Glutamyl-tRNA reductase (EC 1.2.1.70), encoded by hemA.
- L-Glutamate 1-semialdehyde <-> 5-Amino-4-oxopentanoate in the cytosol. Glutamate-1-semialdehyde aminotransferase (EC 5.4.3.8), encoded by hemL.
- 2 5-Amino-4-oxopentanoate -> H+ + 2 H2O + Porphobilinogen in the cytosol. Porphobilinogen synthase (EC 4.2.1.24), encoded by hemB.
- H2O + 4 Porphobilinogen -> Hydroxymethylbilane + 4 Ammonium in the cytosol. Hydroxymethylbilane synthase (EC 4.3.1.8), encoded by hemC.
- Hydroxymethylbilane -> H2O + Uroporphyrinogen III in the cytosol. Uroporphyrinogen-III synthase (EC 4.2.1.75), no gene assigned.
- 2 S-Adenosyl-L-methionine + Uroporphyrinogen III -> 2 S-Adenosyl-L-homocysteine + Dihydrosirohydrochlorin + H+ in the cytosol. Uroporphyrinogen methyltransferase (EC 2.1.1.107), encoded by cobA.
- Dihydrosirohydrochlorin + Nicotinamide adenine dinucleotide -> H+ + Nicotinamide adenine dinucleotide - reduced + Sirohydrochlorin in the cytosol. Sirohydrochlorin dehydrogenase (NAD) (EC 1.3.1.76), encoded by cobA or OQZ29_RS00970.
- Fe2+ + Sirohydrochlorin -> 3 H+ + Siroheme in the cytosol. Sirohydrochlorin ferrochelatase (EC 4.99.1.4), encoded by cobA or OQZ29_RS00970.
- 4 H+ + Uroporphyrinogen III -> 4 CO2 + Coproporphyrinogen III in the cytosol. Uroporphyrinogen decarboxylase (uroporphyrinogen III) (EC 4.1.1.37), encoded by hemE.
- Coproporphyrinogen III + 2 H+ + O2 -> 2 CO2 + 2 H2O + Protoporphyrinogen IX in the cytosol. Coproporphyrinogen oxidase (O2 required) (EC 1.3.3.3), encoded by hemW or hemF.
- 1.5 O2 + Protoporphyrinogen IX -> 3 H2O + Protoporphyrin in the cytosol. Protoporphyrinogen oxidase (aerobic) (EC 1.3.3.4), encoded by OQZ29_RS04225 or prmC.
- Fe2+ + Protoporphyrin -> 2 H+ + Protoheme in the cytosol. Ferrochelatase (EC 4.99.1.1), encoded by hemH.
- 2 S-Adenosyl-L-methionine + Coproporphyrinogen III -> 2 CO2 + 2 5'-Deoxyadenosine + 2 L-Methionine + Protoporphyrinogen IX in the cytosol. Oxygen Independent coproporphyrinogen-III oxidase (EC 1.3.99.22), encoded by hemN.
- 5'-Deoxyadenosine + H2O -> 5'-deoxyribose + Adenine in the cytosol. 5'-deoxyadenosine nuclosidase, no gene assigned.
- L-Glutamate + 2-Oxo-3-hydroxy-4-phosphobutanoate <-> 2-Oxoglutarate + O-Phospho-4-hydroxy-L-threonine in the cytosol. O-Phospho-4-hydroxy-L-threonine:2-oxoglutarate aminotransferase (EC 2.6.1.52), encoded by serC.
- H2O + O-Phospho-4-hydroxy-L-threonine -> 4-Hydroxy-L-threonine + Phosphate in the cytosol. 4-Hydroxy-L-threonine synthase (EC 4.2.3.1), encoded by thrC.
- L-Aspartate + H+ -> Beta-Alanine + CO2 in the cytosol. Aspartate 1-decarboxylase (EC 4.1.1.15), encoded by panD.
- Beta-Alanine + ATP + (R)-Pantoate -> AMP + H+ + (R)-Pantothenate + Diphosphate in the cytosol. Pantothenate synthase (EC 6.3.2.1), encoded by panC.
- ATP + (R)-Pantothenate -> D-4'-Phosphopantothenate + ADP + H+ in the cytosol. Pantothenate kinase (EC 2.7.1.33), encoded by OQZ29_RS05045 or OQZ29_RS16055.
- L-Aspartate + Ubiquinone-8 -> H+ + Iminoaspartate + Ubiquinol-8 in the cytosol. L-aspartate oxidase, encoded by nadB.
- Dihydroxyacetone phosphate + Iminoaspartate -> 2 H2O + Phosphate + Quinolinate in the cytosol. Quinolinate synthase (EC 2.5.1.72), encoded by WP_029204050.1.
- 2 H+ + 5-Phospho-alpha-D-ribose 1-diphosphate + Quinolinate -> CO2 + Nicotinate D-ribonucleotide + Diphosphate in the cytosol. Nicotinate-nucleotide diphosphorylase (carboxylating) (EC 2.4.2.19), encoded by nadC.
- L-Aspartate + Menaquinone 8 -> H+ + Iminoaspartate + Menaquinol 8 in the cytosol. L-aspartate oxidase, encoded by nadB.
- L-Aspartate + Fumarate -> H+ + Iminoaspartate + Succinate in the cytosol. L-aspartate oxidase (EC 1.5.99), encoded by nadB.
- L-Aspartate + O2 -> H+ + Hydrogen peroxide + Iminoaspartate in the cytosol. L-aspartate oxidase (EC 1.4.3.16), encoded by nadB.
- Dethiobiotin + 2 Sulfur <-> Biotin + Hydrogen sulfide in the cytosol. Biotin synthase (EC 2.8.1.6), no gene assigned.
- D-Ribulose 5-phosphate -> 3,4-dihydroxy-2-butanone 4-phosphate + Formate + H+ in the cytosol. 3,4-Dihydroxy-2-butanone-4-phosphate synthase (EC 4.1.99.12), encoded by OQZ29_RS04515.
- 4-(1-D-Ribitylamino)-5-aminouracil + 3,4-dihydroxy-2-butanone 4-phosphate -> 6,7-Dimethyl-8-(1-D-ribityl)lumazine + 2 H2O + Phosphate in the cytosol. Riboflavin synthase (EC 2.5.1.78), encoded by ribH.
- 2 6,7-Dimethyl-8-(1-D-ribityl)lumazine -> 4-(1-D-Ribitylamino)-5-aminouracil + Riboflavin in the cytosol. Riboflavin synthase (EC 2.5.1.9), encoded by ribH.
- ATP + Riboflavin -> ADP + FMN + H+ in the cytosol. Riboflavin kinase (EC 2.7.1.26), encoded by OQZ29_RS04445.
- ATP + FMN + H+ -> Flavin adenine dinucleotide oxidized + Diphosphate in the cytosol. FMN adenylyltransferase (EC 2.7.7.2), encoded by OQZ29_RS04445.
- FMN + H+ + Nicotinamide adenine dinucleotide - reduced -> Reduced FMN + Nicotinamide adenine dinucleotide in the cytosol. FMN reductase (EC 1.5.1.42), encoded by OQZ29_RS09125.
- H+ + 1-hydroxy-2-methyl-2-(E)-butenyl 4-diphosphate + Nicotinamide adenine dinucleotide - reduced -> Dimethylallyl diphosphate + H2O + Nicotinamide adenine dinucleotide in the cytosol. 1-hydroxy-2-methyl-2-(E)-butenyl 4-diphosphate reductase (dmpp) (EC 1.17.1.2), encoded by rpsA or OQZ29_RS19260.
- Dimethylallyl diphosphate + Isopentenyl diphosphate -> Geranyl diphosphate + Diphosphate in the cytosol. Dimethylallyltranstransferase (EC 2.5.1.1), encoded by WP_010601213.1.
- Geranyl diphosphate + Isopentenyl diphosphate -> Farnesyl diphosphate + Diphosphate in the cytosol. Geranyltranstransferase (EC 2.5.1.10), encoded by WP_010601213.1.
- Farnesyl diphosphate + 5 Isopentenyl diphosphate -> All-trans-Octaprenyl diphosphate + 5 Diphosphate in the cytosol. Octaprenyl pyrophosphate synthase (EC 2.5.1.90), no gene assigned.
- 1,4-Dihydroxy-2-naphthoate + H+ + All-trans-Octaprenyl diphosphate -> 2-Demethylmenaquinol 8 + CO2 + Diphosphate in the cytosol. 1,4-dihydroxy-2-naphthoate octaprenyltransferase (EC 2.5.1.74), encoded by OQZ29_RS15630 and OQZ29_RS16160.
- 2-Demethylmenaquinol 8 + S-Adenosyl-L-methionine -> S-Adenosyl-L-homocysteine + H+ + Menaquinol 8 in the cytosol. S-adenosylmethione:2-demthylmenaquinole methyltransferase (menaquinone 8) (EC 2.1.1.163), encoded by WP_039841757.1.
- Farnesyl diphosphate + 8 Isopentenyl diphosphate -> 8 Diphosphate + Undecaprenyl diphosphate in the cytosol. Undecaprenyl diphosphate synthase (EC 2.5.1, 2.5.1.31, 2.5.1.), encoded by OQZ29_RS15680.
- D-Erythrose 4-phosphate + H2O + Nicotinamide adenine dinucleotide <-> 4-Phospho-D-erythronate + 2 H+ + Nicotinamide adenine dinucleotide - reduced in the cytosol. Erythrose 4-phosphate dehydrogenase (EC 1.2.1.72), encoded by gap or WP_010600991.1.
- 4-Phospho-D-erythronate + Nicotinamide adenine dinucleotide <-> H+ + Nicotinamide adenine dinucleotide - reduced + 2-Oxo-3-hydroxy-4-phosphobutanoate in the cytosol. Erythronate 4-phosphate (4per) dehydrogenase (EC 1.1.1.290), encoded by OQZ29_RS13205.
- ATP + GDP -> AMP + H+ + Guanosine 3',5'-bis(diphosphate) in the cytosol. GDP diphosphokinase (EC 2.7.6.5), encoded by OQZ29_RS18965.
- H2O + Guanosine 3',5'-bis(diphosphate) -> GDP + Diphosphate in the cytosol. Guanosine-3',5'-bis(diphosphate) 3'-diphosphatase (EC 3.1.7.2), encoded by mazG.
- Oxidized glutathione + H+ + Nicotinamide adenine dinucleotide phosphate - reduced <-> 2 Reduced glutathione + Nicotinamide adenine dinucleotide phosphate in the cytosol. Glutathione oxidoreductase (EC 1.8.1.7), no gene assigned.
- Reduced glutathione + H2O -> Cys-Gly + L-Glutamate in the periplasm. Glutathione hydralase (periplasmic) (EC 3.4.19, 3.4.19.13), encoded by ggt.
- GTP + H2O -> 2-Amino-4-hydroxy-6-(erythro-1,2,3-trihydroxypropyl)dihydropteridine triphosphate + Formate + H+ in the cytosol. GTP cyclohydrolase I (EC 3.5.4.16), encoded by WP_083838018.1.
- 2-Amino-4-hydroxy-6-(erythro-1,2,3-trihydroxypropyl)dihydropteridine triphosphate + H2O -> Dihydroneopterin monophosphate + H+ + Diphosphate in the cytosol. Dihydroneopterin triphosphate pyrophosphatase (EC 3.6.1.67), encoded by OQZ29_RS05640 or recQ or OQZ29_RS13190.
- Dihydroneopterin monophosphate + H2O -> Dihydroneopterin + Phosphate in the cytosol. Dihydroneopterin monophosphate dephosphorylase (EC 3.6.1.-), encoded by recQ.
- Dihydroneopterin <-> 6-hydroxymethyl dihydropterin + Glycolaldehyde in the cytosol. Dihydroneopterin aldolase reversible (EC 4.1.2.25), encoded by fsa.
- 6-hydroxymethyl dihydropterin + ATP -> 6-hydroxymethyl-dihydropterin pyrophosphate + AMP + H+ in the cytosol. 6-hydroxymethyl-dihydropterin pyrophosphokinase (EC 2.7.6.3), encoded by folK.
- GTP + 3 H2O -> 2,5-Diamino-6-(ribosylamino)-4-(3H)-pyrimidinone 5'-phosphate + Formate + 2 H+ + Diphosphate in the cytosol. GTP cyclohydrolase II (25drapp) (EC 3.5.4.25), encoded by OQZ29_RS04515.
- 2,5-Diamino-6-(ribosylamino)-4-(3H)-pyrimidinone 5'-phosphate + H+ + H2O -> 5-Amino-6-(5'-phosphoribosylamino)uracil + Ammonium in the cytosol. Diaminohydroxyphosphoribosylaminopryrimidine deaminase (25drapp) (EC 3.5.4.26), encoded by ribD.
- 5-Amino-6-(5'-phosphoribosylamino)uracil + H+ + Nicotinamide adenine dinucleotide phosphate - reduced -> 5-Amino-6-(5'-phosphoribitylamino)uracil + Nicotinamide adenine dinucleotide phosphate in the cytosol. 5-amino-6-(5-phosphoribosylamino)uracil reductase (EC 1.1.1.193), encoded by ribD.
- 5-Amino-6-(5'-phosphoribitylamino)uracil + H2O -> 4-(1-D-Ribitylamino)-5-aminouracil + Phosphate in the cytosol. Pyrimidine phosphatase (EC 3.1.3.-), no gene assigned.
- ATP + GTP -> AMP + Guanosine 3'-diphosphate 5'-triphosphate + H+ in the cytosol. GTP diphosphokinase (EC 2.7.6.5), encoded by OQZ29_RS18965 or OQZ29_RS07100.
- Guanosine 3'-diphosphate 5'-triphosphate + H2O -> GTP + Diphosphate in the cytosol. Guanosine 3'-diphosphate 5'-triphosphate 3'-diphosphatase (EC 3.1.7.2), encoded by mazG.
- Guanosine 3'-diphosphate 5'-triphosphate + H2O -> H+ + Phosphate + Guanosine 3',5'-bis(diphosphate) in the cytosol. Guanosine-5'-triphosphate,3'-diphosphate diphosphatase (EC 3.6.1.40), encoded by OQZ29_RS18500.
- H+ + 1-hydroxy-2-methyl-2-(E)-butenyl 4-diphosphate + Nicotinamide adenine dinucleotide - reduced -> H2O + Isopentenyl diphosphate + Nicotinamide adenine dinucleotide in the cytosol. 1-hydroxy-2-methyl-2-(E)-butenyl 4-diphosphate reductase (ipdp) (EC 1.17.1.2), encoded by rpsA or OQZ29_RS19260.
- H+ + Octanoyl-ACP (n-C8:0ACP) -> Acyl carrier protein + Octanoate (protein bound) in the cytosol. Lipoyl(octanoyl) transferase, encoded by lipB.
- [4Fe-4S] iron-sulfur cluster + 2 S-Adenosyl-L-methionine + H+ + Nicotinamide adenine dinucleotide + Octanoate (protein bound) -> [2Fe-2S] iron-sulfur cluster + 2 5'-Deoxyadenosine + 2 Fe2+ + Lipoate (protein bound) + 2 L-Methionine + Nicotinamide adenine dinucleotide - reduced in the cytosol. Lipoate synthase, encoded by lipA.
- [2Fe-2S] iron-sulfur cluster + S-Adenosyl-L-methionine + Dethiobiotin -> [2Fe-1S] desulfurated iron-sulfur cluster + Biotin + 5'-Deoxyadenosine + H+ + L-Methionine in the cytosol. Biotin synthase, no gene assigned.
- [2Fe-1S] desulfurated iron-sulfur cluster + IscS with bound sulfur + IscU scaffold protein -> 4 H+ + IscS sulfur acceptor protein + IscU with bound [2Fe-2S] cluster in the cytosol. ISC [2Fe-2S] regeneration, encoded by OQZ29_RS16680 and iscU.
- L-Cysteine + IscS sulfur acceptor protein -> L-Alanine + IscS with bound sulfur in the cytosol. ISC Cysteine desulfuration, encoded by OQZ29_RS16680 or OQZ29_RS18335.
- Flavin adenine dinucleotide reduced + 2 Fe2+ + 2 IscS with bound sulfur + IscU with bound [2Fe-2S] cluster -> Flavin adenine dinucleotide oxidized + 6 H+ + 2 IscS sulfur acceptor protein + IscU with two bound [2Fe-2S] clusters in the cytosol. ISC [2Fe-2S] Synthesis II, no gene assigned.
- Flavin adenine dinucleotide reduced + 2 H+ + IscU with two bound [2Fe-2S] clusters -> Flavin adenine dinucleotide oxidized + IscU with bound [4Fe-4S] cluster in the cytosol. ISC [4Fe-4S] Reduction, encoded by iscU.
- 4 H+ + IscU with bound [4Fe-4S] cluster -> [4Fe-4S] iron-sulfur cluster + IscU scaffold protein in the cytosol. ISC [4Fe-4S] Transfer, encoded by iscU and OQZ29_RS16690.
- 4 H+ + IscU with bound [2Fe-2S] cluster -> [2Fe-2S] iron-sulfur cluster + IscU scaffold protein in the cytosol. ISC [2Fe-2S] Transfer, encoded by iscU and OQZ29_RS16690.
- 3-Methyl-2-oxobutanoate + H2O + 5,10-Methylenetetrahydrofolate -> 2-Dehydropantoate + 5,6,7,8-Tetrahydrofolate in the cytosol. 3-methyl-2-oxobutanoate hydroxymethyltransferase (EC 2.1.2.11), encoded by panB.
- 2-Dehydropantoate + H+ + Nicotinamide adenine dinucleotide phosphate - reduced -> Nicotinamide adenine dinucleotide phosphate + (R)-Pantoate in the cytosol. 2-dehydropantoate 2-reductase (EC 1.1.1.169), encoded by ilvC.
- H2O + Nicotinamide adenine dinucleotide -> AMP + 2 H+ + NMN in the cytosol. NAD diphosphatase (EC 3.6.1.9), encoded by ligA.
- ATP + H+ + NMN -> Nicotinamide adenine dinucleotide + Diphosphate in the cytosol. Nicotinamide-nucleotide adenylyltransferase (EC 2.7.7.18), encoded by OQZ29_RS08080 or nadD.
- ATP + Nicotinamide adenine dinucleotide -> ADP + H+ + Nicotinamide adenine dinucleotide phosphate in the cytosol. NAD kinase (EC 2.7.1.23), encoded by OQZ29_RS15670.
- N-((R)-4-Phosphopantothenoyl)-L-cysteine + H+ -> CO2 + Pantetheine 4'-phosphate in the cytosol. Phosphopantothenoylcysteine decarboxylase (EC 4.1.1.36), no gene assigned.
- ATP + H+ + Pantetheine 4'-phosphate -> Dephospho-CoA + Diphosphate in the cytosol. Pantetheine-phosphate adenylyltransferase (EC 2.7.7.3), encoded by coaD.
- ATP + Dephospho-CoA -> ADP + Coenzyme A + H+ in the cytosol. Dephospho-CoA kinase (EC 2.7.1.24), encoded by coaE.
- ATP + Pyridoxal -> ADP + H+ + Pyridoxal 5'-phosphate in the cytosol. Pyridoxal kinase (EC 2.7.1.35), no gene assigned.
- ATP + N Ribosylnicotinamide C11H15N2O5 -> ADP + H+ + NMN in the cytosol. Ribosylnicotinamide kinase (EC 2.7.1.22), encoded by OQZ29_RS12355 or OQZ29_RS08080.
- ATP + Thiamin -> ADP + H+ + Thiamin monophosphate in the cytosol. Thiamine kinase (EC 2.7.1.89), no gene assigned.
- ATP + Thiamin monophosphate -> ADP + Thiamine diphosphate in the cytosol. Thiamine-phosphate kinase (EC 2.7.4.16), encoded by thiL.

Genes: thrC, OQZ29_RS18920, WP_010603404.1, glyA, WP_039841757.1, ribD, panD, nadB, ispE, hemW, hemF, hemN, OQZ29_RS04515, WP_010599150.1, OQZ29_RS15630, OQZ29_RS16160, fsa, folP, WP_010601213.1, rpsA, OQZ29_RS19260, recQ, OQZ29_RS05640, OQZ29_RS13190, coaE, ilvC, WP_010599418.1, dxs, gap, WP_010600991.1, hemH, OQZ29_RS04445, OQZ29_RS09125, hemL, OQZ29_RS18965, mazG, hemA, ggt, WP_083838018.1, OQZ29_RS18500, OQZ29_RS07100, hemC, folK, OQZ29_RS16680, iscU, OQZ29_RS16690, OQZ29_RS18335, lipB, lipA, ispF, WP_083838052.1, panB, ligA, OQZ29_RS15670, OQZ29_RS08080, nadD, nadC, serC, panC, pdxH, pdxA, OQZ29_RS19430, OQZ29_RS13205, OQZ29_RS05045, OQZ29_RS16055, hemB, OQZ29_RS04225, prmC, coaD, WP_029204050.1, ribH, OQZ29_RS12355, cobA, OQZ29_RS00970, thiL, OQZ29_RS15680, hemE